A KEGG organism pathway
Organism: Acinetobacter gyllenbergii (Prokaryotes > Bacteria > other Gammaproteobacteria > Acinetobacter)
The steps and any description are KEGG's general ones. This genome's genes are matched to them by orthology.

Genes:
- FPL18_06820: peptidyl-prolyl cis-trans isomerase [K03767; EC 5.2.1.8]

This pathway is Viral life cycle - HIV-1 - Acinetobacter gyllenbergii.
KEGG pathway agyl03250
Class: Genetic Information Processing > Information processing in viruses
